Pathway: Biosynthesis of various plant secondary metabolites - Oceanispirochaeta crateris
KEGG pathway ock00999
Organism: Oceanispirochaeta crateris (Prokaryotes > Bacteria > Spirochaetota > Oceanispirochaeta)
Derived from the reference map by orthology, which does not show that the pathway is active here.
Class: Metabolism > Biosynthesis of other secondary metabolites

[Reactions]
  cis-beta-D-Glucosyl-2-hydroxycinnamate => cis-2-Hydroxycinnamate. cis-beta-D-Glucosyl-2-hydroxycinnamate + H2O <=> cis-2-Hydroxycinnamate + D-Glucose (R04998, EC 3.2.1.21). Catalysed by beta-glucosidase: EXM22_12705.
  3-Dehydroshikimate => 3,5-Dehydroshikimate. 3-Dehydroshikimate + NADP+ <=> 3,5-Dehydroshikimate + NADPH + H+ (R12885, EC 1.1.1.25). Catalysed by 3-dehydroquinate dehydratase / shikimate dehydrogenase: aroE (EXM22_02670).
